Cytoskeleton organisation > microtubular network > microtubule dynamics > microtubule (MT) plus-end-tracking
Chenopodium quinoa, MapMan bin assignment (MapMan store resource 546)

Identifier: 20.1.5.1
Parent bin: Cytoskeleton organisation > microtubular network > microtubule dynamics
Child terms with annotated genes: Cytoskeleton organisation > microtubular network > microtubule dynamics > microtubule (MT) plus-end-tracking > MT plus-end-tracking protein (EB1) (5); Cytoskeleton organisation > microtubular network > microtubule dynamics > microtubule (MT) plus-end-tracking > MT plus-end-tracking protein (GPT) (2); Cytoskeleton organisation > microtubular network > microtubule dynamics > microtubule (MT) plus-end-tracking > MT plus-end-tracking protein (SPR1) (5)

Cytoskeleton organisation > microtubular network > microtubule dynamics > microtubule (MT) plus-end-tracking > MT plus-end-tracking protein (EB1) (5):
aur62008385-ra aur62038252-ra aur62003934-ra aur62021713-ra aur62043036-ra

Cytoskeleton organisation > microtubular network > microtubule dynamics > microtubule (MT) plus-end-tracking > MT plus-end-tracking protein (GPT) (2):
- aur62040021-ra
- aur62042920-ra

Cytoskeleton organisation > microtubular network > microtubule dynamics > microtubule (MT) plus-end-tracking > MT plus-end-tracking protein (SPR1) (5):
- aur62007905-ra
- aur62019740-ra
- aur62003088-ra
- aur62019029-ra
- aur62010731-ra
